Chromatin organisation > post-translational histone modification > histone acetylation > NuA4 histone acetyltransferase complex > Piccolo module
Triticum dicoccoides, MapMan bin assignment (PLAZA 5.0)

Identifier: 12.3.1.1.1
Parent bin: Chromatin organisation > post-translational histone modification > histone acetylation > NuA4 histone acetyltransferase complex
Child terms with annotated genes: Chromatin organisation > post-translational histone modification > histone acetylation > NuA4 histone acetyltransferase complex > Piccolo module > component EPL1 (2); Chromatin organisation > post-translational histone modification > histone acetylation > NuA4 histone acetyltransferase complex > Piccolo module > component EAF6 (2); Chromatin organisation > post-translational histone modification > histone acetylation > NuA4 histone acetyltransferase complex > Piccolo module > acetyltransferase component HAM (2); Chromatin organisation > post-translational histone modification > histone acetylation > NuA4 histone acetyltransferase complex > Piccolo module > methylation reader component ING1 (3)

Chromatin organisation > post-translational histone modification > histone acetylation > NuA4 histone acetyltransferase complex > Piccolo module > component EPL1 (2):
TRIDC5AG028770, TRIDC5BG030150

Chromatin organisation > post-translational histone modification > histone acetylation > NuA4 histone acetyltransferase complex > Piccolo module > component EAF6 (2):
TRIDC6AG041900, TRIDC3BG012240

Chromatin organisation > post-translational histone modification > histone acetylation > NuA4 histone acetyltransferase complex > Piccolo module > acetyltransferase component HAM (2):
- TRIDC2AG019990
- TRIDC2BG024040

Chromatin organisation > post-translational histone modification > histone acetylation > NuA4 histone acetyltransferase complex > Piccolo module > methylation reader component ING1 (3):
LOC119291739, LOC119303129, TRIDC5BG060570
